Organism: Mus musculus
Source: Rat Genome Database disease ontology annotations
Evidence codes: ISO sequence orthology

Genes annotated directly (1):
- Vps33a (VPS33A CORVET/HOPS core subunit): ISO from OMIM; ISO from ClinVar PMID:25741868

Disease: Mucopolysaccharidosis-Plus Syndrome
An autosomal recessive inborn error of metabolism resulting in a multisystem disorder with features of the mucopolysaccharidosis lysosomal storage diseases. Patients present in infancy or early childhood with respiratory difficulties, cardiac problems, anemia, dysostosis multiplex, renal involvement, coarse facies, and delayed psychomotor development. (OMIM)
Identifier: DOID:9006933
Synonyms: MPSPS; VPS33A-RELATED CONDITION
Parent terms: is a mucopolysaccharidosis; is a syndrome; is a Multiple Abnormalities
